Tricarboxylic acid cycle in Sedimentitalea nanhaiensis

Class: Carbohydrate metabolism. Proteins placed by automatic annotation (unreviewed entries).

Sub-pathway: isocitrate from oxaloacetate
Step 1 of 2: citrate synthase (unknown stereospecificity) (EC 2.3.3.16); citrate (Si)-synthase (EC 2.3.3.1). Genes: SAMN05216236_103139 (A0A1I6Z068), SAMN05216236_10946 (A0A1I7BAL5)
  oxaloacetate + acetyl-CoA + H2O = citrate + CoA + H(+) [RHEA:16845]
Step 2 of 2: aconitate hydratase (EC 4.2.1.3). Genes: SAMN05216236_11258 (A0A1I7BV39)
  citrate = D-threo-isocitrate [RHEA:10336]
Step 2 of 2: aconitate hydratase (EC 4.2.1.3); 2-methylisocitrate dehydratase (EC 4.2.1.99). Genes: SAMN05216236_13150 (A0A1I7DNV8)
  citrate = D-threo-isocitrate [RHEA:10336]
  (2S,3R)-3-hydroxybutane-1,2,3-tricarboxylate = 2-methyl-cis-aconitate + H2O [RHEA:17941]

Sub-pathway: succinate from succinyl-CoA (ligase route)
Step 1 of 1: succinate--CoA ligase (ADP-forming) (EC 6.2.1.5); succinate--CoA ligase (GDP-forming) (EC 6.2.1.4). Genes: sucD (SAMN05216236_11872, A0A1I7CPK2), sucD (SAMN05216236_1584, A0A1I7EBB5)
  succinate + ATP + CoA = succinyl-CoA + ADP + phosphate [RHEA:17661]
  GTP + succinate + CoA = succinyl-CoA + GDP + phosphate [RHEA:22120]
Step 1 of 1: succinate--CoA ligase (ADP-forming) (EC 6.2.1.5); succinate--CoA ligase (GDP-forming) (EC 6.2.1.4); malate--CoA ligase (EC 6.2.1.9). Genes: sucC (SAMN05216236_11870, A0A1I7CPI1), sucC (SAMN05216236_1585, A0A1I7EB42)
  succinate + ATP + CoA = succinyl-CoA + ADP + phosphate [RHEA:17661]
  GTP + succinate + CoA = succinyl-CoA + GDP + phosphate [RHEA:22120]
  (S)-malate + ATP + CoA = (S)-malyl-CoA + ADP + phosphate [RHEA:26193]

Sub-pathway: fumarate from succinate (eukaryal route)
Step 1 of 1: succinate dehydrogenase (EC 1.3.5.1). Genes: SAMN05216236_11859 (A0A1I7CP74), SAMN05216236_11857 (A0A1I7CPI4)
  a quinone + succinate = fumarate + a quinol [RHEA:40523]

Sub-pathway: (S)-malate from fumarate
Step 1 of 1: fumarate hydratase (EC 4.2.1.2). Genes: fumC (SAMN05216236_13918, A0A1I7DZY7)
  (S)-malate = fumarate + H2O [RHEA:12460]

Not placed at a step:
Other members. Genes: SAMN05216236_10675 (A0A1I7ABX8), SAMN05216236_106104 (A0A1I7ACV6), SAMN05216236_11860 (A0A1I7CP71)
